One subsystem of EMBL GEMs Streptacidiphilus rugosus AM 16, a genome-scale metabolic model of Streptacidiphilus rugosus AM 16: 4 reactions and 2 genes.
The model file names no subsystems; reactions are grouped by the subsystem or pathway that their identifiers have in BiGG, VMH, KEGG or MetaCyc, so a group may be only a fragment of its pathway.

- D-Glucarate [extracellular space] + H+ [extracellular space] <-> D-Glucarate [cytosol] + H+ [cytosol]. D-glucarate transport via proton symport, reversible, no gene assigned.
- 4-Aminobutanoate [cytosol] + L-Glutamate [extracellular space] <-> L-Glutamate [cytosol] + 4-Aminobutanoate [extracellular space]. 4-aminobutyrate/glutamate antiport, encoded by WP_037604969.1.
- 3-hydroxycinnamic acid [extracellular space] + H+ [extracellular space] <-> 3-hydroxycinnamic acid [cytosol] + H+ [cytosol]. 3-hydroxycinnamic acid transport via proton symport, reversible, encoded by WP_084713262.1.
- 3-(3-hydroxy-phenyl)propionate [extracellular space] + H+ [extracellular space] <-> 3-(3-hydroxy-phenyl)propionate [cytosol] + H+ [cytosol]. 3-(3-hydroxyphenyl)propionate transport via proton symport, reversible, encoded by WP_084713262.1.

Subsystem: Putative Transporters